Regulon: Eucgr.A00102 targets
Species: Eucalyptus grandis
Database: PlantRegMap
Method: promoter scan with the factor's binding motif, no further support

Genes with the motif in their promoter (296):
Eucgr.A00197, Eucgr.A00334, Eucgr.A00668, Eucgr.A00672, Eucgr.A00908, Eucgr.A01000, Eucgr.A01227, Eucgr.A01715, Eucgr.A01891, Eucgr.A01966, Eucgr.A02130, Eucgr.A02368, Eucgr.A02615, Eucgr.A02641, Eucgr.A02818, Eucgr.A02853, Eucgr.B00300, Eucgr.B00327, Eucgr.B00329, Eucgr.B00335, Eucgr.B00537, Eucgr.B01152, Eucgr.B01441, Eucgr.B01715, Eucgr.B01731,
Eucgr.B02133, Eucgr.B02181, Eucgr.B02357, Eucgr.B02488, Eucgr.B02593, Eucgr.B02851, Eucgr.B02992, Eucgr.B03008, Eucgr.B03027, Eucgr.B03094, Eucgr.B03225, Eucgr.B03846, Eucgr.B03859, Eucgr.C00225, Eucgr.C00226, Eucgr.C00387, Eucgr.C00856, Eucgr.C00921, Eucgr.C00954, Eucgr.C01016, Eucgr.C01088, Eucgr.C01185, Eucgr.C01224, Eucgr.C01230, Eucgr.C01264,
Eucgr.C01282, Eucgr.C01309, Eucgr.C01534, Eucgr.C01567, Eucgr.C01568, Eucgr.C01820, Eucgr.C01828, Eucgr.C01981, Eucgr.C01988, Eucgr.C02323, Eucgr.C02380, Eucgr.C02382, Eucgr.C02427, Eucgr.C02649, Eucgr.C03516, Eucgr.C03697, Eucgr.C03917, Eucgr.C04293, Eucgr.D00419, Eucgr.D00910, Eucgr.D01141, Eucgr.D01380, Eucgr.D01475, Eucgr.D01598, Eucgr.D01601,
Eucgr.D01731, Eucgr.D01936, Eucgr.D01969, Eucgr.D02226, Eucgr.D02309, Eucgr.D02315, Eucgr.D02477, Eucgr.D02573, Eucgr.D02595, Eucgr.E00017, Eucgr.E00278, Eucgr.E00540, Eucgr.E00694, Eucgr.E01544, Eucgr.E01707, Eucgr.E01747, Eucgr.E02344, Eucgr.E02652, Eucgr.E02950, Eucgr.E02958, Eucgr.E03074, Eucgr.E03146, Eucgr.E03148, Eucgr.E03167, Eucgr.E03249,
Eucgr.E03341, Eucgr.E03369, Eucgr.E03429, Eucgr.E03677, Eucgr.E04071, Eucgr.F00002, Eucgr.F00055, Eucgr.F00143, Eucgr.F00181, Eucgr.F00205, Eucgr.F00400, Eucgr.F00592, Eucgr.F00594, Eucgr.F00686, Eucgr.F01516, Eucgr.F01539, Eucgr.F01615, Eucgr.F01736, Eucgr.F01739, Eucgr.F01805, Eucgr.F01885, Eucgr.F01888, Eucgr.F01994, Eucgr.F02099, Eucgr.F02101,
Eucgr.F02103, Eucgr.F02168, Eucgr.F02215, Eucgr.F02337, Eucgr.F02565, Eucgr.F02567, Eucgr.F02599, Eucgr.F02652, Eucgr.F02691, Eucgr.F02701, Eucgr.F02742, Eucgr.F02783, Eucgr.F02829, Eucgr.F03195, Eucgr.F03259, Eucgr.F03424, Eucgr.F03628, Eucgr.F03746, Eucgr.F03804, Eucgr.F03850, Eucgr.F03986, Eucgr.F04274, Eucgr.G00409, Eucgr.G00429, Eucgr.G00512,
Eucgr.G00515, Eucgr.G00517, Eucgr.G00544, Eucgr.G00570, Eucgr.G00651, Eucgr.G00887, Eucgr.G01195, Eucgr.G01200, Eucgr.G01407, Eucgr.G01573, Eucgr.G01580, Eucgr.G01860, Eucgr.G01929, Eucgr.G02196, Eucgr.G02325, Eucgr.G02374, Eucgr.G02395, Eucgr.G02441, Eucgr.G02532, Eucgr.G02642, Eucgr.G02691, Eucgr.G02952, Eucgr.G03094, Eucgr.G03317, Eucgr.G03374,
Eucgr.H00002, Eucgr.H00015, Eucgr.H00065, Eucgr.H00290, Eucgr.H00403, Eucgr.H00779, Eucgr.H00814, Eucgr.H01021, Eucgr.H01087, Eucgr.H01130, Eucgr.H01147, Eucgr.H01180, Eucgr.H01256, Eucgr.H01588, Eucgr.H02201, Eucgr.H02226, Eucgr.H02464, Eucgr.H02504, Eucgr.H02634, Eucgr.H02838, Eucgr.H02919, Eucgr.H03018, Eucgr.H03199, Eucgr.H03336, Eucgr.H03453,
Eucgr.H03623, Eucgr.H03628, Eucgr.H04068, Eucgr.H04156, Eucgr.H04399, Eucgr.H04719, Eucgr.H04762, Eucgr.H04930, Eucgr.I00016, Eucgr.I00108, Eucgr.I00292, Eucgr.I00320, Eucgr.I00378, Eucgr.I00482, Eucgr.I00515, Eucgr.I01153, Eucgr.I01341, Eucgr.I01394, Eucgr.I01562, Eucgr.I01681, Eucgr.I01683, Eucgr.I01685, Eucgr.I01687, Eucgr.I01783, Eucgr.I01918,
Eucgr.I02016, Eucgr.I02051, Eucgr.I02173, Eucgr.I02255, Eucgr.I02362, Eucgr.I02439, Eucgr.I02682, Eucgr.J00256, Eucgr.J00333, Eucgr.J00474, Eucgr.J00484, Eucgr.J00968, Eucgr.J01195, Eucgr.J01196, Eucgr.J01701, Eucgr.J02049, Eucgr.J02111, Eucgr.J02280, Eucgr.J02303, Eucgr.J02387, Eucgr.J02446, Eucgr.J02516, Eucgr.J02771, Eucgr.J03035, Eucgr.J03049,
Eucgr.J03072, Eucgr.K00300, Eucgr.K00326, Eucgr.K00420, Eucgr.K00680, Eucgr.K00789, Eucgr.K00837, Eucgr.K01152, Eucgr.K01253, Eucgr.K01365, Eucgr.K01460, Eucgr.K01524, Eucgr.K01525, Eucgr.K01625, Eucgr.K01749, Eucgr.K01765, Eucgr.K01803, Eucgr.K01835, Eucgr.K01841, Eucgr.K01868, Eucgr.K02070, Eucgr.K02155, Eucgr.K02288, Eucgr.K02641, Eucgr.K02658,
Eucgr.K02721, Eucgr.K03158, Eucgr.K03199, Eucgr.K03425, Eucgr.K03498, Eucgr.K03574, Eucgr.L00019, Eucgr.L00370, Eucgr.L00381, Eucgr.L01139, Eucgr.L01950, Eucgr.L02187, Eucgr.L02250, Eucgr.L02316, Eucgr.L02618, Eucgr.L02718, Eucgr.L02745, Eucgr.L02774, Eucgr.L02840, Eucgr.L03394, Eucgr.L03571
